Pathway: Integrated stress response (ISR) signaling pathway - Phnomibacter ginsenosidimutans
KEGG pathway fls04156
Organism: Phnomibacter ginsenosidimutans (Prokaryotes > Bacteria > Bacteroidota > Phnomibacter)
Projected from a reference pathway through KEGG orthologs, so not all of it need apply to this organism.
Only part of this genome's gene assignments is listed here.
Class: Cellular Processes > Cell growth and death

[Genes]
dnaK (GLV81_06855): molecular chaperone DnaK [K04043]
groL (GLV81_06260): chaperonin GroEL [K04077; EC 5.6.1.7]
htpG (GLV81_15270): molecular chaperone HtpG [K04079]
